Valine, leucine and isoleucine degradation - Radiobacillus kanasensis
KEGG pathway rax00280
Organism: Radiobacillus kanasensis (Prokaryotes > Bacteria > Bacilli > Radiobacillus)
Projected from a reference pathway through KEGG orthologs, so not all of it need apply to this organism.
Class: Metabolism > Amino acid metabolism

## Reactions
L-Leucine <=> 4-Methyl-2-oxopentanoate. L-Leucine + 2-Oxoglutarate <=> 4-Methyl-2-oxopentanoate + L-Glutamate (R01090, EC 2.6.1.42). Catalysed by branched-chain amino acid aminotransferase: ilvE (KO561_07845), KO561_09655.
4-Methyl-2-oxopentanoate + Thiamin diphosphate => 3-Methyl-1-hydroxybutyl-ThPP. 4-Methyl-2-oxopentanoate + Thiamin diphosphate <=> 3-Methyl-1-hydroxybutyl-ThPP + CO2 (R07601, EC 1.2.4.4). Catalysed by 2-oxoisovalerate dehydrogenase E1 component subunit alpha: KO561_10795; 2-oxoisovalerate dehydrogenase E1 component subunit beta: KO561_10790.
3-Methyl-1-hydroxybutyl-ThPP + Enzyme N6-(lipoyl)lysine <=> [Dihydrolipoyllysine-residue (2-methylpropanoyl)transferase] S-(3-methylbutanoyl)dihydrolipoyllysine + Thiamin diphosphate (R07602, EC 1.2.4.4). Catalysed by 2-oxoisovalerate dehydrogenase E1 component subunit alpha: KO561_10795; 2-oxoisovalerate dehydrogenase E1 component subunit beta: KO561_10790.
[Dihydrolipoyllysine-residue (2-methylpropanoyl)transferase] S-(3-methylbutanoyl)dihydrolipoyllysine => 3-Methylbutanoyl-CoA + Enzyme N6-(dihydrolipoyl)lysine. 3-Methylbutanoyl-CoA + Enzyme N6-(dihydrolipoyl)lysine <=> CoA + [Dihydrolipoyllysine-residue (2-methylpropanoyl)transferase] S-(3-methylbutanoyl)dihydrolipoyllysine (R04097, EC 2.3.1.168). Catalysed by 2-oxoisovalerate dehydrogenase E2 component (dihydrolipoyl transacylase): KO561_10785.
Enzyme N6-(dihydrolipoyl)lysine => Enzyme N6-(lipoyl)lysine. Enzyme N6-(dihydrolipoyl)lysine + NAD+ <=> Enzyme N6-(lipoyl)lysine + NADH + H+ (R07618, EC 1.8.1.4). Catalysed by dihydrolipoyl dehydrogenase: lpdA (KO561_08120), lpdA (KO561_10800), lpdA (KO561_15595).
(S)-Methylmalonyl-CoA <=> (R)-Methylmalonyl-CoA. (R)-Methylmalonyl-CoA <=> (S)-Methylmalonyl-CoA (R02765, EC 5.1.99.1). Catalysed by methylmalonyl-CoA/ethylmalonyl-CoA epimerase: KO561_07195.
L-Leucine <=> 4-Methyl-2-oxopentanoate. L-Leucine + H2O + NAD+ <=> 4-Methyl-2-oxopentanoate + Ammonia + NADH + H+ (R01088, EC 1.4.1.9). Catalysed by leucine dehydrogenase: KO561_10810.
3-Methyl-2-oxobutanoic acid + Thiamin diphosphate => 2-Methyl-1-hydroxypropyl-ThPP. 3-Methyl-2-oxobutanoic acid + Thiamin diphosphate <=> 2-Methyl-1-hydroxypropyl-ThPP + CO2 (R07599, EC 1.2.4.4). Catalysed by 2-oxoisovalerate dehydrogenase E1 component subunit alpha: KO561_10795; 2-oxoisovalerate dehydrogenase E1 component subunit beta: KO561_10790.
2-Methyl-1-hydroxypropyl-ThPP + Enzyme N6-(lipoyl)lysine <=> [Dihydrolipoyllysine-residue (2-methylpropanoyl)transferase] S-(2-methylpropanoyl)dihydrolipoyllysine + Thiamin diphosphate (R07600, EC 1.2.4.4). Catalysed by 2-oxoisovalerate dehydrogenase E1 component subunit alpha: KO561_10795; 2-oxoisovalerate dehydrogenase E1 component subunit beta: KO561_10790.
(S)-3-Methyl-2-oxopentanoic acid + Thiamin diphosphate => 2-Methyl-1-hydroxybutyl-ThPP. (S)-3-Methyl-2-oxopentanoic acid + Thiamin diphosphate <=> 2-Methyl-1-hydroxybutyl-ThPP + CO2 (R07603, EC 1.2.4.4). Catalysed by 2-oxoisovalerate dehydrogenase E1 component subunit alpha: KO561_10795; 2-oxoisovalerate dehydrogenase E1 component subunit beta: KO561_10790.
Enzyme N6-(lipoyl)lysine + 2-Methyl-1-hydroxybutyl-ThPP => [Dihydrolipoyllysine-residue (2-methylpropanoyl)transferase] S-(2-methylbutanoyl)dihydrolipoyllysine + Thiamin diphosphate. 2-Methyl-1-hydroxybutyl-ThPP + Enzyme N6-(lipoyl)lysine <=> [Dihydrolipoyllysine-residue (2-methylpropanoyl)transferase] S-(2-methylbutanoyl)dihydrolipoyllysine + Thiamin diphosphate (R07604, EC 1.2.4.4). Catalysed by 2-oxoisovalerate dehydrogenase E1 component subunit alpha: KO561_10795; 2-oxoisovalerate dehydrogenase E1 component subunit beta: KO561_10790.
[Dihydrolipoyllysine-residue (2-methylpropanoyl)transferase] S-(2-methylbutanoyl)dihydrolipoyllysine => (S)-2-Methylbutanoyl-CoA + Enzyme N6-(dihydrolipoyl)lysine. (S)-2-Methylbutanoyl-CoA + Enzyme N6-(dihydrolipoyl)lysine <=> CoA + [Dihydrolipoyllysine-residue (2-methylpropanoyl)transferase] S-(2-methylbutanoyl)dihydrolipoyllysine (R03174, EC 2.3.1.168). Catalysed by 2-oxoisovalerate dehydrogenase E2 component (dihydrolipoyl transacylase): KO561_10785.
(2S,3S)-3-Hydroxy-2-methylbutanoyl-CoA <=> 2-Methylacetoacetyl-CoA. (2S,3S)-3-Hydroxy-2-methylbutanoyl-CoA + NAD+ <=> 2-Methylacetoacetyl-CoA + NADH + H+ (R04203, EC 1.1.1.35). Catalysed by 3-hydroxyacyl-CoA dehydrogenase: KO561_19155.
2-Methylacetoacetyl-CoA => Propanoyl-CoA + Acetyl-CoA. Propanoyl-CoA + Acetyl-CoA <=> CoA + 2-Methylacetoacetyl-CoA (R00927, EC 2.3.1.16). Catalysed by acetyl-CoA acyltransferase: KO561_19125.
Acetyl-CoA <=> Acetoacetyl-CoA. 2 Acetyl-CoA <=> CoA + Acetoacetyl-CoA (R00238, EC 2.3.1.16). Catalysed by acetyl-CoA acyltransferase: KO561_19125.
[Dihydrolipoyllysine-residue (2-methylpropanoyl)transferase] S-(2-methylpropanoyl)dihydrolipoyllysine => 2-Methylpropanoyl-CoA + Enzyme N6-(dihydrolipoyl)lysine. 2-Methylpropanoyl-CoA + Enzyme N6-(dihydrolipoyl)lysine <=> CoA + [Dihydrolipoyllysine-residue (2-methylpropanoyl)transferase] S-(2-methylpropanoyl)dihydrolipoyllysine (R02662, EC 2.3.1.168). Catalysed by 2-oxoisovalerate dehydrogenase E2 component (dihydrolipoyl transacylase): KO561_10785.
(S)-3-Hydroxyisobutyrate <=> (S)-Methylmalonate semialdehyde. (S)-3-Hydroxyisobutyrate + NAD+ <=> (S)-Methylmalonate semialdehyde + NADH + H+ (R05066, EC 1.1.1.31). Catalysed by 3-hydroxyisobutyrate dehydrogenase: KO561_02025.
(S)-Methylmalonate semialdehyde => Methylmalonate. (S)-Methylmalonate semialdehyde + NAD+ + H2O <=> Methylmalonate + NADH + H+ (R03869, EC 1.2.1.3). Catalysed by aldehyde dehydrogenase (NAD+): KO561_03210.
L-Valine <=> 3-Methyl-2-oxobutanoic acid. L-Valine + 2-Oxoglutarate <=> 3-Methyl-2-oxobutanoic acid + L-Glutamate (R01214, EC 2.6.1.42). Catalysed by branched-chain amino acid aminotransferase: ilvE, KO561_09655.
L-Valine <=> 3-Methyl-2-oxobutanoic acid. L-Valine + H2O + NAD+ <=> 3-Methyl-2-oxobutanoic acid + Ammonia + NADH + H+ (R01434, EC 1.4.1.9). Catalysed by leucine dehydrogenase: KO561_10810.
2-Methyl-3-oxopropanoate => Propanoyl-CoA. 2-Methyl-3-oxopropanoate + CoA + NAD+ <=> Propanoyl-CoA + CO2 + NADH + H+ (R00922, EC 1.2.1.27). Catalysed by malonate-semialdehyde dehydrogenase (acetylating) / methylmalonate-semialdehyde dehydrogenase: KO561_18195.
L-Isoleucine <=> (S)-3-Methyl-2-oxopentanoic acid. L-Isoleucine + 2-Oxoglutarate <=> (S)-3-Methyl-2-oxopentanoic acid + L-Glutamate (R02199, EC 2.6.1.42). Catalysed by branched-chain amino acid aminotransferase: ilvE, KO561_09655.
